EMBL GEMs Cellulophaga baltica 18: Purine and Pyrimidine Biosynthesis
Organism: Cellulophaga baltica 18
22 reactions and 20 genes.
The model file names no subsystems; reactions are grouped by the subsystem or pathway that their identifiers have in BiGG, VMH, KEGG or MetaCyc, so a group may be only a fragment of its pathway.

reaction | equation | compartment | EC | gene rule | PMID
Adenylosuccinate synthase | L-Aspartate + GTP + IMP => N6-(1,2-Dicarboxyethyl)-AMP + GDP + 2 H+ + Phosphate | cytosol | 6.3.4.4 | M666_RS10905 [WP_024480017_1] | -
Adenylsuccinate lyase | N6-(1,2-Dicarboxyethyl)-AMP <=> AMP + Fumarate | cytosol | 4.3.2.2 | purB [WP_024479857_1] | -
Adenylosuccinate lyase | (S)-2-[5-Amino-1-(5-phospho-D-ribosyl)imidazole-4-carboxamido]succinate <=> 5-Amino-1-(5-Phospho-D-ribosyl)imidazole-4-carboxamide + Fumarate | cytosol | 4.3.2.2 | purB [WP_024479857_1] | -
Phosphoribosylaminoimidazolecarboxamide formyltransferase | 10-Formyltetrahydrofolate + 5-Amino-1-(5-Phospho-D-ribosyl)imidazole-4-carboxamide <=> 5-Formamido-1-(5-phospho-D-ribosyl)imidazole-4-carboxamide + 5,6,7,8-Tetrahydrofolate | cytosol | 2.1.2.3 | purH [WP_024478979_1] | -
IMP cyclohydrolase | H2O + IMP <=> 5-Formamido-1-(5-phospho-D-ribosyl)imidazole-4-carboxamide | cytosol | 3.5.4.10 | purH [WP_024478979_1] | -
Phosphoribosylglycinamide formyltransferase | 10-Formyltetrahydrofolate + N1-(5-Phospho-D-ribosyl)glycinamide <=> N2-Formyl-N1-(5-phospho-D-ribosyl)glycinamide + H+ + 5,6,7,8-Tetrahydrofolate | cytosol | 2.1.2.2 | purN [WP_029447649_1] | -
Phosphoribosylformylglycinamidine synthase | ATP + N2-Formyl-N1-(5-phospho-D-ribosyl)glycinamide + L-Glutamine + H2O => ADP + 2-(Formamido)-N1-(5-phospho-D-ribosyl)acetamidine + L-Glutamate + H+ + Phosphate | cytosol | 6.3.5.3 | purL [WP_029445722_1] | -
Phosphoribosylaminoimidazole synthase | ATP + 2-(Formamido)-N1-(5-phospho-D-ribosyl)acetamidine => ADP + 5-amino-1-(5-phospho-D-ribosyl)imidazole + 2 H+ + Phosphate | cytosol | 6.3.3.1 | M666_RS19390 [WP_029445559_1] or purD [WP_029447425_1] | -
Aspartate carbamoyltransferase | L-Aspartate + Carbamoyl phosphate => N-Carbamoyl-L-aspartate + H+ + Phosphate | cytosol | 2.1.3.2 | M666_RS11460 [WP_029445957_1] | -
Dihydroorotase | (S)-Dihydroorotate + H2O <=> N-Carbamoyl-L-aspartate + H+ | cytosol | 3.5.2.3 | M666_RS02980 [WP_029445024_1] or M666_RS13980 [WP_029446353_1] | -
CTP synthase (glutamine) | ATP + L-Glutamine + H2O + UTP => ADP + CTP + L-Glutamate + 2 H+ + Phosphate | cytosol | 6.3.4.2 | pyrG [WP_029445803_1] | -
Dihydoorotic acid dehydrogenase (quinone8) | (S)-Dihydroorotate + Ubiquinone-8 => Orotate + Ubiquinol-8 | cytosol | - | M666_RS19110 [WP_029445579_1] | -
Orotate phosphoribosyltransferase | Orotidine 5'-phosphate + Diphosphate <=> Orotate + 5-Phospho-alpha-D-ribose 1-diphosphate | cytosol | 2.4.2.10 | pyrE [WP_024481600_1] | -
Glutamine phosphoribosyldiphosphate amidotransferase | L-Glutamine + H2O + 5-Phospho-alpha-D-ribose 1-diphosphate => L-Glutamate + Diphosphate + 5-Phospho-beta-D-ribosylamine | cytosol | 2.4.2.14 | M666_RS04115 [WP_025616433_1] | -
Phosphoribosylglycinamide synthase | ATP + Glycine + 5-Phospho-beta-D-ribosylamine <=> ADP + N1-(5-Phospho-D-ribosyl)glycinamide + H+ + Phosphate | cytosol | 6.3.4.13 | purD [WP_029447425_1] | -
Dihydroorotic acid (menaquinone-8) | (S)-Dihydroorotate + Menaquinone 8 => Menaquinol 8 + Orotate | cytosol | - | M666_RS19110 [WP_029445579_1] | -
Dihydoorotic acid dehydrogenase  irreversible | (S)-Dihydroorotate + O2 => Hydrogen peroxide + Orotate | cytosol | 1.3.99.11 | M666_RS19110 [WP_029445579_1] | -
IMP dehydrogenase | H2O + IMP + NAD+ => H+ + NADH + Xanthosine 5'-phosphate | cytosol | 1.1.1.205 | guaB [WP_024479654_1] or M666_RS06620 [WP_024482060_1] | -
GMP synthase | ATP + L-Glutamine + H2O + Xanthosine 5'-phosphate => AMP + L-Glutamate + GMP + 2 H+ + Diphosphate | cytosol | 6.3.5.2 | guaA [WP_024479914_1] | -
Guanylate kinase  GMPdATP | DATP + GMP <=> DADP + GDP | cytosol | 2.7.4.8 | gmk [WP_024482141_1] | -
Orotidine-5'-phosphate decarboxylase | H+ + Orotidine 5'-phosphate => CO2 + UMP | cytosol | 4.1.1.23 | pyrF [WP_029445561_1] | -
Phosphoribosylaminoimidazolesuccinocarboxamide synthase | 5-amino-1-(5-phospho-D-ribosyl)imidazole-4-carboxylate + L-Aspartate + ATP => (S)-2-[5-Amino-1-(5-phospho-D-ribosyl)imidazole-4-carboxamido]succinate + ADP + H+ + Phosphate | cytosol | 6.3.2.6 | M666_RS12890 [WP_024480436_1] | -